Hydrogen sulfide biosynthesis in Pseudoroseicyclus tamaricis

Class: Sulfur metabolism. Proteins placed by automatic annotation (unreviewed entries).

Sub-pathway: sulfite from sulfate
Step 1 of 3: sulfate adenylyltransferase (EC 2.7.7.4); adenylyl-sulfate kinase (EC 2.7.1.25). Genes: cysC (GZA08_13500, A0A6B2K2H7)
  sulfate + ATP + H(+) = adenosine 5'-phosphosulfate + diphosphate [RHEA:18133]
  adenosine 5'-phosphosulfate + ATP = 3'-phosphoadenylyl sulfate + ADP + H(+) [RHEA:24152]
